FMN biosynthesis in Theobroma cacao

Class: Cofactor biosynthesis. Proteins placed by automatic annotation (unreviewed entries).

Other members. Genes: TCM_029985 (A0A061GG62)
